Organism: Anaerocolumna cellulosilytica SN021, genome GCF_014218335.1 (Clostridia); 12 of 15 orthologous groups of one pathway present.

- AccB, Biotin carboxyl carrier protein (COG0511): acsn021_RS13370 (WP_184095013.1, 143 aa), acsn021_RS18410 (WP_184091723.1, 142 aa)
- AccC, Biotin carboxylase (COG0439; EC 6.3.4.14): acsn021_RS06530 (WP_184092879.1, 448 aa)
- FabD, Malonyl CoA-acyl carrier protein transacylase (COG0331; EC 2.3.1.39): acsn021_RS07775 (WP_184093597.1, 774 aa), acsn021_RS18425 (WP_184091717.1, 308 aa), acsn021_RS18680 (WP_184091629.1, 425 aa), acsn021_RS18740 (WP_184091608.1, 412 aa)
- FabH, 3-oxoacyl-[acyl-carrier-protein] synthase III (COG0332; EC 2.3.1.41;EC 2.3.1.180): acsn021_RS17095 (WP_207725161.1, 329 aa)
- FabG, 3-oxoacyl-[acyl-carrier-protein] reductase (COG1028; EC 1.1.1.100): acsn021_RS01505 (WP_184093755.1, 258 aa), acsn021_RS02250 (WP_184092705.1, 243 aa), acsn021_RS03920 (WP_184095119.1, 249 aa), acsn021_RS04230 (WP_184090158.1, 247 aa), acsn021_RS04260 (WP_184090177.1, 285 aa), acsn021_RS04415 (WP_184090268.1, 262 aa), acsn021_RS07520 (WP_184093552.1, 275 aa), acsn021_RS07795 (WP_184093601.1, 1505 aa), acsn021_RS07800 (WP_184093602.1, 2892 aa), acsn021_RS07805 (WP_184093603.1, 1715 aa), acsn021_RS07810 (WP_184093604.1, 3238 aa), acsn021_RS07820 (WP_184093606.1, 2602 aa), acsn021_RS09015 (WP_184091234.1, 283 aa), acsn021_RS09895 (WP_184093354.1, 385 aa), acsn021_RS09910 (WP_184093351.1, 3168 aa), acsn021_RS09915 (WP_184093350.1, 4140 aa), acsn021_RS09920 (WP_184093349.1, 3366 aa), acsn021_RS09925 (WP_184093348.1, 6555 aa), acsn021_RS09930 (WP_184093347.1, 2811 aa), acsn021_RS09935 (WP_184093346.1, 4463 aa), acsn021_RS18420 (WP_184091719.1, 246 aa), acsn021_RS18675 (WP_243167813.1, 1281 aa), acsn021_RS18705 (WP_184091618.1, 1878 aa), acsn021_RS18710 (WP_184091616.1, 2588 aa), acsn021_RS18715 (WP_184091614.1, 3524 aa), acsn021_RS18890 (WP_184091548.1, 245 aa)
- FabA, 3-hydroxymyristoyl/3-hydroxydecanoyl-[acyl carrier protein] dehydratase (COG0764; EC 4.2.1.59): acsn021_RS03910 (WP_184095115.1, 146 aa), acsn021_RS09470 (WP_184091094.1, 141 aa), acsn021_RS18405 (WP_184091726.1, 140 aa)
- FabB, 3-oxoacyl-[acyl-carrier-protein] synthase (COG0304; EC 2.3.1.41): acsn021_RS03905 (WP_184095113.1, 414 aa), acsn021_RS03915 (WP_184095117.1, 395 aa), acsn021_RS07785 (WP_184093599.1, 433 aa), acsn021_RS18415 (WP_184091721.1, 411 aa)
- PaaJ, Acetyl-CoA acetyltransferase (COG0183; EC 2.3.1.9): acsn021_RS00655 (WP_184093030.1, 394 aa)
- FadB, 3-hydroxyacyl-CoA dehydrogenase (COG1250; EC 1.1.1.35): acsn021_RS09850 (WP_184093363.1, 544 aa), acsn021_RS09875 (WP_184093358.1, 557 aa), acsn021_RS18760 (WP_184091600.1, 283 aa)
- CaiD, Enoyl-CoA hydratase/carnithine racemase (COG1024; EC 4.2.1.17;EC 4.2.1.149): acsn021_RS07805 (WP_184093603.1, 1715 aa), acsn021_RS07845 (WP_184093611.1, 253 aa)
- CaiA, Acyl-CoA dehydrogenase (COG1960; EC 1.3.99.-): acsn021_RS18750 (WP_184091604.1, 390 aa)
- AcpP, Acyl carrier protein (COG0236): acsn021_RS06525 (WP_184092880.1, 88 aa), acsn021_RS06560 (WP_184092873.1, 582 aa), acsn021_RS07780 (WP_184093598.1, 81 aa), acsn021_RS07795 (WP_184093601.1, 1505 aa), acsn021_RS07800 (WP_184093602.1, 2892 aa), acsn021_RS07805 (WP_184093603.1, 1715 aa), acsn021_RS07810 (WP_184093604.1, 3238 aa), acsn021_RS07820 (WP_184093606.1, 2602 aa), acsn021_RS08720 (WP_184091352.1, 912 aa), acsn021_RS08725 (WP_184091350.1, 1019 aa), acsn021_RS09870 (WP_184093359.1, 141 aa), acsn021_RS09905 (WP_184093352.1, 80 aa), acsn021_RS09910 (WP_184093351.1, 3168 aa), acsn021_RS09915 (WP_184093350.1, 4140 aa), acsn021_RS09925 (WP_184093348.1, 6555 aa), acsn021_RS09930 (WP_184093347.1, 2811 aa), acsn021_RS09935 (WP_184093346.1, 4463 aa), acsn021_RS09945 (WP_184093344.1, 1186 aa), acsn021_RS13420 (WP_184095031.1, 76 aa), acsn021_RS18435 (WP_184091713.1, 76 aa), acsn021_RS18690 (WP_184091625.1, 3135 aa), acsn021_RS18715 (WP_184091614.1, 3524 aa)
Not found in this genome: AccA (COG0825), AccD (COG0777), FabI (COG0623)

Pathway or system: Fatty acids biosynthesis.
